Organism: Trifolium pratense
Source: MapMan bin assignment (PLAZA 5.0)

Genes assigned to this bin (7):
TPR.G11995, TPR.G19927, TPR.G21989, TPR.G30975, TPR.G35920, TPR.G35923, TPR.G35924

MapMan bin: Secondary metabolism > phenolics > flavonoid biosynthesis > isoflavonoids > isoflavone-7-O-methyltransferase
Identifier: 9.2.2.9.4
Parent bin: Secondary metabolism > phenolics > flavonoid biosynthesis > isoflavonoids
